One subsystem of AGORA2 Cutibacterium acnes PA 15 2 L1, a genome-scale metabolic model of Cutibacterium acnes PA 15 2 L1, version 2.01: 26 reactions and 14 genes.

1. Cobinamide adenyltransferase, EC 2.5.1.17
   ATP + Cobinamide + H+ <=> Adenosyl cobinamide + triphosphate(5-)  (cytosol)
   Genes: Cutibacterium_acnes_PA_15_2_L1__.RAST.CDS.483
   MetaNetX MNXR81868

2. Adenosyl cobinamide kinase, EC 2.7.1.156
   Adenosyl cobinamide + ATP => Adenosyl cobinamide phosphate + ADP + H+  (cytosol)
   MetaNetX MNXR81559

3. Adenosyl cobinamide phosphate guanyltransferase, EC 2.7.1.156
   Adenosyl cobinamide phosphate + GTP + H+ => Adenosine-GDP-cobinamide + Diphosphate  (cytosol)
   MetaNetX MNXR356

4. Adenosylcobalamin 5-phosphate synthase, EC 3.1.3.73
   Adenosine-GDP-cobinamide + N1-(alpha-D-ribosyl)-5,6-dimethylbenzimidazole => Adenosylcobalamin + GMP + H+  (cytosol)
   Genes: Cutibacterium_acnes_PA_15_2_L1__.RAST.CDS.488
   MetaNetX MNXR81563

5. precorrin-8X methylmutase, EC 5.4.1.2
   cobalt-precorrin 8 <=> Cobyrinate  (cytosol)
   Genes: Cutibacterium_acnes_PA_15_2_L1__.RAST.CDS.476
   MetaNetX MNXR82041

6. Oxygen Independent coproporphyrinogen-III oxidase, EC 1.3.99.22
   2 S-Adenosyl-L-methionine + Coproporphyrinogen III => 2 CO2 + 2 5-Deoxyadenosine + 2 L-methionine + Protoporphyrinogen IX  (cytosol)
   MetaNetX MNXR1273

7. cob(II)yrinic acid a,c-diamide reductase, EC 1.16.8.1
   2 Cob(II)yrinate a,c diamide + NADH => 2 Cob(I)yrinate a,c diamide + H+ + NAD+  (cytosol)
   Genes: Cutibacterium_acnes_PA_15_2_L1__.RAST.CDS.1021
   MetaNetX MNXR71302

8. cob(I)yrinic acid a,c-diamide adenosyltransferase, EC 2.5.1.17
   ATP + Cob(I)yrinate a,c diamide + H+ => Adenosyl cobyrinate diamide + triphosphate(5-)  (cytosol)
   Genes: Cutibacterium_acnes_PA_15_2_L1__.RAST.CDS.483
   MetaNetX MNXR82082

9. adenosylcobyric acid synthase (glutamine-hydrolysing), EC 6.3.5.10
   Adenosyl cobyrinate diamide + 4 ATP + 4 L-glutamine + 4 H2O => adenosyl-cobyric acid + 4 ADP + 4 L-glutamate + 4 H+ + 4 phosphate  (cytosol)
   Genes: Cutibacterium_acnes_PA_15_2_L1__.RAST.CDS.465
   MetaNetX MNXR81554

10. adenosylcobinamide-phosphate synthase, EC 6.3.1.10
   adenosyl-cobyric acid + 1-Aminopropan-2-ol + ATP => Adenosyl cobinamide + ADP + H+ + phosphate  (cytosol)
   Genes: Cutibacterium_acnes_PA_15_2_L1__.RAST.CDS.464
   MetaNetX MNXR81553

11. adenosylcobinamide-phosphate synthase, EC 6.3.1.10
   adenosyl-cobyric acid + D-1-Aminopropan-2-ol O-phosphate + ATP => Adenosyl cobinamide phosphate + ADP + H+ + phosphate  (cytosol)
   Genes: Cutibacterium_acnes_PA_15_2_L1__.RAST.CDS.464
   MetaNetX MNXR469

12. precorrin-3B C17-methyltransferase, EC 2.1.1.131
   S-Adenosyl-L-methionine + Precorrin 3B => S-Adenosyl-L-homocysteine + 3 H+ + Precorrin 4  (cytosol)
   Genes: Cutibacterium_acnes_PA_15_2_L1__.RAST.CDS.468
   MetaNetX MNXR4114

13. S adenosyl L methionine precorrin 1 C methyltransferase
   S-Adenosyl-L-methionine + Precorrin 1 <=> S-Adenosyl-L-homocysteine + dihydrosirohydrochlorin  (cytosol)
   Genes: Cutibacterium_acnes_PA_15_2_L1__.RAST.CDS.485 or Cutibacterium_acnes_PA_15_2_L1__.RAST.CDS.469 or Cutibacterium_acnes_PA_15_2_L1__.RAST.CDS.376
   MetaNetX MNXR6043

14. S adenosyl L methionine uroporphyrinogen III C methyltransferase
   S-Adenosyl-L-methionine + Uroporphyrinogen III <=> S-Adenosyl-L-homocysteine + H+ + Precorrin 1  (cytosol)
   Genes: Cutibacterium_acnes_PA_15_2_L1__.RAST.CDS.469 or Cutibacterium_acnes_PA_15_2_L1__.RAST.CDS.485 or Cutibacterium_acnes_PA_15_2_L1__.RAST.CDS.376
   MetaNetX MNXR5475

15. precorrin-2 C20-methyltransferase, EC 2.1.1.130
   S-Adenosyl-L-methionine + dihydrosirohydrochlorin => S-Adenosyl-L-homocysteine + H+ + Precorrin 3 A  (cytosol)
   Genes: Cutibacterium_acnes_PA_15_2_L1__.RAST.CDS.466
   MetaNetX MNXR4115

16. sirohydrochlorin dehydrogenase (NAD), EC 1.3.1.76, 2.1.1.107
   dihydrosirohydrochlorin + NAD+ => H+ + NADH + sirohydrochlorin  (cytosol)
   MetaNetX MNXR69898

17. sirohydrochlorin cobaltochelatase, irreversible, EC 4.99.1.3
   Co2+ + sirohydrochlorin => cobalt-precorrin 2 + H+  (cytosol)
   Genes: Cutibacterium_acnes_PA_15_2_L1__.RAST.CDS.469
   MetaNetX MNXR85382

18. precorrin-2 C20-methyltransferase, EC 2.1.1.130
   S-Adenosyl-L-methionine + cobalt-precorrin 2 => S-Adenosyl-L-homocysteine + cobalt-precorrin 3 + H+  (cytosol)
   Genes: Cutibacterium_acnes_PA_15_2_L1__.RAST.CDS.466
   MetaNetX MNXR82029

19. precorrin-3B C17-methyltransferase, EC 2.1.1.131
   S-Adenosyl-L-methionine + cobalt-precorrin 3 => S-Adenosyl-L-homocysteine + cobalt-precorrin 4  (cytosol)
   Genes: Cutibacterium_acnes_PA_15_2_L1__.RAST.CDS.468
   MetaNetX MNXR68567

20. precorrin-4 C11-methyltransferase, EC 2.1.1.133
   S-Adenosyl-L-methionine + cobalt-precorrin 4 => S-Adenosyl-L-homocysteine + cobalt-precorrin 5 + H+  (cytosol)
   Genes: Cutibacterium_acnes_PA_15_2_L1__.RAST.CDS.467
   MetaNetX MNXR68568

21. sirohydrochlorin ferrochelatase, EC 2.1.1.107, 1.3.1.76, 4.99.1.4
   Fe2+ + sirohydrochlorin => 3 H+ + Siroheme  (cytosol)
   MetaNetX MNXR69900

22. precorrin-4 C11-methyltransferase, EC 2.1.1.133
   S-Adenosyl-L-methionine + Precorrin 4 => S-Adenosyl-L-homocysteine + H+ + Precorrin 5  (cytosol)
   Genes: Cutibacterium_acnes_PA_15_2_L1__.RAST.CDS.467
   MetaNetX MNXR4113

23. Precorrin 5 <=> Precorrin 6X, EC 2.1.1.152
   S-Adenosyl-L-methionine + H2O + Precorrin 5 => Acetate + S-Adenosyl-L-homocysteine + H+ + Precorrin 6A  (cytosol)
   Genes: Cutibacterium_acnes_PA_15_2_L1__.RAST.CDS.2005
   MetaNetX MNXR4564

24. precorrin-8X methylmutase, EC 5.4.1.2
   H+ + Precorrin 8 => Hydrogenobyrinate  (cytosol)
   Genes: Cutibacterium_acnes_PA_15_2_L1__.RAST.CDS.476
   MetaNetX MNXR83577

25. alpha-ribazole 5-phosphate phosphatase, EC 3.1.3.-
   N1-(5-Phospho-alpha-D-ribosyl)-5,6-dimethylbenzimidazole + H2O => phosphate + N1-(alpha-D-ribosyl)-5,6-dimethylbenzimidazole  (cytosol)
   MetaNetX MNXR4671

26. threonine-phosphate decarboxylase, EC 4.1.1.81
   H+ + L-Threonine O-3-phosphate => D-1-Aminopropan-2-ol O-phosphate + CO2  (cytosol)
   Genes: Cutibacterium_acnes_PA_15_2_L1__.RAST.CDS.484
   MetaNetX MNXR5061

Genes: Cutibacterium_acnes_PA_15_2_L1__.RAST.CDS.464, Cutibacterium_acnes_PA_15_2_L1__.RAST.CDS.465, Cutibacterium_acnes_PA_15_2_L1__.RAST.CDS.488, Cutibacterium_acnes_PA_15_2_L1__.RAST.CDS.483, Cutibacterium_acnes_PA_15_2_L1__.RAST.CDS.466, Cutibacterium_acnes_PA_15_2_L1__.RAST.CDS.468, Cutibacterium_acnes_PA_15_2_L1__.RAST.CDS.467, Cutibacterium_acnes_PA_15_2_L1__.RAST.CDS.476, Cutibacterium_acnes_PA_15_2_L1__.RAST.CDS.1021, Cutibacterium_acnes_PA_15_2_L1__.RAST.CDS.485, Cutibacterium_acnes_PA_15_2_L1__.RAST.CDS.469, Cutibacterium_acnes_PA_15_2_L1__.RAST.CDS.376, Cutibacterium_acnes_PA_15_2_L1__.RAST.CDS.2005, Cutibacterium_acnes_PA_15_2_L1__.RAST.CDS.484

Subsystem: Vitamin B12 metabolism